Organism: Kaistia hirudinis. Proteins placed by automatic annotation (unreviewed entries).

Sub-pathway: glutathione from L-cysteine and L-glutamate
Step 2 of 2: glutathione synthase (EC 6.3.2.3). Genes: gshB (GGR25_002095, A0A840ARD6)
  gamma-L-glutamyl-L-cysteine + glycine + ATP = glutathione + ADP + phosphate + H(+) [RHEA:13557]

Pathway: glutathione biosynthesis (sulfur metabolism) in Kaistia hirudinis.
